DTTP biosynthesis in Clostridium magnum DSM 2767

Class: Pyrimidine metabolism. Proteins placed by automatic annotation (unreviewed entries).

Member: thymidylate synthase (FAD) (EC 2.1.1.148). Genes: thyX (CLMAG_01740, A0A161YQJ5)
  dUMP + (6R)-5,10-methylene-5,6,7,8-tetrahydrofolate + NADPH + H(+) = dTMP + (6S)-5,6,7,8-tetrahydrofolate + NADP(+) [RHEA:29043]
